# Lipopolysaccharide biosynthesis - Croceibacter atlanticus
KEGG pathway cat00540
Organism: Croceibacter atlanticus (Prokaryotes > Bacteria > Bacteroidota > Croceibacter)
The steps and any description are KEGG's general ones. This genome's genes are matched to them by orthology.
Class: Metabolism > Glycan biosynthesis and metabolism

KDO2-lipid A biosynthesis, Raetz pathway, LpxL-LpxM type (module M00060, partly present)
Step 1: UDP-N-acetyl-alpha-D-glucosamine => UDP-3-O-(3-hydroxytetradecanoyl)-N-acetylglucosamine. (3R)-3-Hydroxytetradecanoyl-[acyl-carrier protein] + UDP-N-acetyl-alpha-D-glucosamine <=> Acyl-carrier protein + UDP-3-O-(3-hydroxytetradecanoyl)-N-acetylglucosamine (R04567, EC 2.3.1.129). Catalysed by UDP-N-acetylglucosamine acyltransferase: CA2559_08171.
Step 2: UDP-3-O-(3-hydroxytetradecanoyl)-N-acetylglucosamine => UDP-3-O-(3-hydroxytetradecanoyl)-D-glucosamine. UDP-3-O-(3-hydroxytetradecanoyl)-N-acetylglucosamine + H2O <=> UDP-3-O-(3-hydroxytetradecanoyl)-D-glucosamine + Acetate (R04587, EC 3.5.1.108). Catalysed by UDP-3-O-[3-hydroxymyristoyl] N-acetylglucosamine deacetylase / 3-hydroxyacyl-[acyl-carrier-protein] dehydratase: CA2559_08166.
Step 3: UDP-3-O-(3-hydroxytetradecanoyl)-D-glucosamine => UDP-2,3-bis(3-hydroxytetradecanoyl)glucosamine. UDP-3-O-(3-hydroxytetradecanoyl)-D-glucosamine + (3R)-3-Hydroxytetradecanoyl-[acyl-carrier protein] <=> UDP-2,3-bis(3-hydroxytetradecanoyl)glucosamine + Acyl-carrier protein (R04550, EC 2.3.1.191). Catalysed by UDP-3-O-[3-hydroxymyristoyl] glucosamine N-acyltransferase: CA2559_08161, CA2559_08186.
Step 4: UDP-2,3-bis(3-hydroxytetradecanoyl)glucosamine => Lipid X. UDP-2,3-bis(3-hydroxytetradecanoyl)glucosamine + H2O <=> UMP + Lipid X (R04549, EC 3.6.1.54). Catalysed by UDP-2,3-diacylglucosamine hydrolase: CA2559_02835.
Step 5: UDP-2,3-bis(3-hydroxytetradecanoyl)glucosamine + Lipid X => Lipid A disaccharide. UDP-2,3-bis(3-hydroxytetradecanoyl)glucosamine + Lipid X <=> UDP + Lipid A disaccharide (R04606, EC 2.4.1.182). Catalysed by lipid-A-disaccharide synthase: CA2559_04825.
Step 6: Lipid A disaccharide => 2,3,2'3'-Tetrakis(3-hydroxytetradecanoyl)-D-glucosaminyl-1,6-beta-D-glucosamine 1,4'-bisphosphate. ATP + Lipid A disaccharide <=> ADP + 2,3,2'3'-Tetrakis(3-hydroxytetradecanoyl)-D-glucosaminyl-1,6-beta-D-glucosamine 1,4'-bisphosphate (R04657, EC 2.7.1.130). Catalysed by tetraacyldisaccharide 4'-kinase: CA2559_07846.
Step 7: 2,3,2'3'-Tetrakis(3-hydroxytetradecanoyl)-D-glucosaminyl-1,6-beta-D-glucosamine 1,4'-bisphosphate => 3-Deoxy-D-manno-octulosonyl-lipid IV(A). 2,3,2'3'-Tetrakis(3-hydroxytetradecanoyl)-D-glucosaminyl-1,6-beta-D-glucosamine 1,4'-bisphosphate + CMP-3-deoxy-D-manno-octulosonate <=> 3-Deoxy-D-manno-octulosonyl-lipid IV(A) + CMP (R04658, EC 2.4.99.12). Catalysed by 3-deoxy-D-manno-octulosonic-acid transferase: CA2559_13378.
Step 8: 3-Deoxy-D-manno-octulosonyl-lipid IV(A) => KDO2-lipid IVA. 3-Deoxy-D-manno-octulosonyl-lipid IV(A) + CMP-3-deoxy-D-manno-octulosonate <=> KDO2-lipid IVA + CMP (R05074, EC 2.4.99.13). Catalysed by 3-deoxy-D-manno-octulosonic-acid transferase: CA2559_13378.
Step 9: KDO2-lipid IVA => Lauroyl-KDO2-lipid IV(A). Dodecanoyl-[acyl-carrier protein] + KDO2-lipid IVA <=> Lauroyl-KDO2-lipid IV(A) + Acyl-carrier protein (R05146, EC 2.3.1.241). Catalysed by Kdo2-lipid IVA lauroyltransferase/acyltransferase: CA2559_13223.
Step 10: Lauroyl-KDO2-lipid IV(A) => KDO2-lipid A. Reaction R05075. No gene is listed for this step.

Further reactions
4'-Dephosphorylated 1-PEtN-KDO-lipid A => H. pylori KDO-lipid A. 4'-Dephosphorylated 1-PEtN-KDO-lipid A + H2O <=> H. pylori KDO-lipid A + (R)-3-(Tetradecanoyloxy)hexadecanoic acid (R12204, EC 3.1.1.-). Catalysed by lipid A 3-O-deacylase: CA2559_07595.
KDO2-lipid A => 3'-O-Deacylated KDO2-lipid A. KDO2-lipid A + H2O <=> 3'-O-Deacylated KDO2-lipid A + (R)-3-(Tetradecanoyloxy)tetradecanoic acid (R12196, EC 3.1.1.-). Catalysed by lipid A 3-O-deacylase: CA2559_07595.
Octadecanoyl-[acyl-carrier protein] + H. pylori KDO2-lipid IVA <=> Stearoyl-KDO2-lipid IVA + Acyl-carrier protein (R12193, EC 2.3.1.-). Catalysed by Kdo2-lipid IVA lauroyltransferase/acyltransferase: CA2559_13223.
3-Deoxy-D-manno-octulosonyl-lipid IV(A) + CMP-3-deoxy-D-manno-octulosonate <=> Di[3-deoxy-D-manno-octulosonyl]-lipid IV(A) + CMP (R06285, EC 2.4.99.13). Catalysed by 3-deoxy-D-manno-octulosonic-acid transferase: CA2559_13378.
